Fatty acid synthesis in Thermaerobacter subterraneus DSM 13965
Subsystem of EMBL GEMs Thermaerobacter subterraneus DSM 13965, a genome-scale metabolic model of Thermaerobacter subterraneus DSM 13965. It holds 3 reactions and 2 genes.
The model file names no subsystems; reactions are grouped by the subsystem or pathway that their identifiers have in BiGG, VMH, KEGG or MetaCyc, so a group may be only a fragment of its pathway.

reaction | equation | compartment | EC | gene rule | PMID
KAS13: B-ketoacyl synthetase (octadecanoate) | Acetyl-CoA + 23 H+ + 8 Malonyl-CoA + 16 NADPH -> 8 CO2 + 9 CoA + 7 H2O + 16 NADP+ + Octadecanoate (n-C18:0) | cytosol | 2.3.1.41 | WP_006905000.1 and WP_006905004.1 | -
KAS17: B-ketoacyl synthetase (n-C18:1) | Acetyl-CoA + 22 H+ + 8 Malonyl-CoA + 15 NADPH -> 8 CO2 + 9 CoA + 7 H2O + 15 NADP+ + Octadecenoate (n-C18:1) | cytosol | - | WP_006905000.1 and WP_006905004.1 | -
KAS7: B-ketoacyl synthetase (n-C16:1) | Acetyl-CoA + 19 H+ + 7 Malonyl-CoA + 13 NADPH -> 7 CO2 + 8 CoA + 6 H2O + Hexadecenoate (n-C16:1) + 13 NADP+ | cytosol | - | WP_006905000.1 and WP_006905004.1 | -